UMP biosynthesis via de novo pathway in Aspergillus brasiliensis CBS 101740

Class: Pyrimidine metabolism. Proteins placed by automatic annotation (unreviewed entries).

Sub-pathway: (S)-dihydroorotate from bicarbonate
Step 2 of 3: aspartate carbamoyltransferase (EC 2.1.3.2); carbamoyl-phosphate synthase (glutamine-hydrolyzing) (EC 6.3.5.5); carbamoyl-phosphate synthase (ammonia) (EC 6.3.4.16); glutaminase (EC 3.5.1.2). Genes: ASPBRDRAFT_28713 (A0A1L9UPP6)
  carbamoyl phosphate + L-aspartate = N-carbamoyl-L-aspartate + phosphate + H(+) [RHEA:20013]
  hydrogencarbonate + L-glutamine + 2 ATP + H2O = carbamoyl phosphate + L-glutamate + 2 ADP + phosphate + 2 H(+) [RHEA:18633]
  hydrogencarbonate + NH4(+) + 2 ATP = carbamoyl phosphate + 2 ADP + phosphate + 2 H(+) [RHEA:18029]
  L-glutamine + H2O = L-glutamate + NH4(+) [RHEA:15889]

Sub-pathway: orotate from (S)-dihydroorotate (quinone route)
Step 1 of 1: dihydroorotate dehydrogenase (quinone) (EC 1.3.5.2). Genes: ASPBRDRAFT_52067 (A0A1L9UXN7)
  (S)-dihydroorotate + a quinone = orotate + a quinol [RHEA:30187]

Sub-pathway: UMP from orotate
Step 1 of 2: orotate phosphoribosyltransferase (EC 2.4.2.10). Genes: ASPBRDRAFT_136183 (A0A1L9U6F3)
  orotidine 5'-phosphate + diphosphate = orotate + 5-phospho-alpha-D-ribose 1-diphosphate [RHEA:10380]
Step 2 of 2: orotidine-5'-phosphate decarboxylase (EC 4.1.1.23). Genes: ASPBRDRAFT_135933 (A0A1L9U6Z1)
  orotidine 5'-phosphate + H(+) = UMP + CO2 [RHEA:11596]

Not placed at a step:
Other members. Genes: ASPBRDRAFT_52586 (A0A1L9URY3)
